A KEGG organism pathway
Organism: Halobacterium sp. DL1 (Prokaryotes > Archaea > Methanobacteriota > Halobacterium)
The steps and any description are KEGG's general ones. This genome's genes are matched to them by orthology.

Genes
HALDL1_11850: nucleolar [K14564]
HALDL1_06890: H/ACA RNA-protein complex protein Nop10p [K11130]
HALDL1_09840: ribonuclease P [K03537; EC 3.1.26.5]
HALDL1_09850: ribonuclease P [K03539; EC 3.1.26.5]
HALDL1_03030: GTP-binding protein [K06943]
HALDL1_01850: hypothetical protein [K07562]
HALDL1_01795: translation initiation factor IF-6 [K03264]
HALDL1_09830: RNA-associated protein [K14574]
HALDL1_11165: adenylate kinase [K18532; EC 2.7.4.3]
HALDL1_02330: serine/threonine kinase [K07178; EC 2.7.11.1]
HALDL1_05025: RIO-type serine/threonine protein kinase [K07179; EC 2.7.11.1]

This pathway is Ribosome biogenesis in eukaryotes - Halobacterium sp. DL1.
KEGG pathway hdl03008
Class: Genetic Information Processing > Translation
